One subsystem of Path2Models BMID000000141072, a genome-scale metabolic model of Podospora anserina (strain S / ATCC MYA-4624 / DSM 980 / FGSC 10383): 20 reactions and 19 genes.
The model assigns no subsystems; reactions are grouped by the KEGG pathway of their KEGG reaction, so a group may be only a fragment of its pathway. Arrows are two-way because the pipeline did not curate directions.

1. Acetyl-CoA:acetyl-CoA C-acetyltransferase, EC 2.3.1.16, 2.3.1.9
   CoA + acetoacetyl-CoA(4-) <-> 2 acetyl-CoA(4-)  (intracellular)
   Genes: PODANS_1_8990 or PODANS_6_1590

2. 3-Oxopropanoate:NAD+ oxidoreductase (decarboxylating, CoA-acetylating), EC 1.2.1.-, 1.2.1.18, 1.2.1.27
   CoA + 3-oxopropanoate + NAD(+) <-> NADH(2-) + CO(2) + acetyl-CoA(4-)  (intracellular)
   Genes: PODANS_1_7660

3. 3-Oxopropanoate:NADP+ oxidoreductase (decarboxylating, CoA-acetylating), EC 1.2.1.-, 1.2.1.18
   CO(2) + acetyl-CoA(4-) + NADPH <-> CoA + 3-oxopropanoate + NADP(+)  (intracellular)
   Genes: PODANS_1_7660

4. beta-alanine:2-oxoglutarate aminotransferase, EC 2.6.1.19, 2.6.1.55
   3-oxopropanoate + L-glutamate <-> beta-alanine zwitterion + 2-oxoglutarate  (intracellular)
   Genes: PODANS_7_7700

5. L-Alanine:3-oxopropanoate aminotransferase, EC 2.6.1.18
   3-oxopropanoate + L-alanine zwitterion <-> beta-alanine zwitterion + pyruvate  (intracellular)
   Genes: PODANS_7_7700

6. 3-oxopropanoate:NADP+ oxidoreductase (CoA-malonylating), EC 1.2.1.-, 1.2.1.18, 1.2.1.75
   H(+) + malonyl-CoA(5-) + NADPH <-> CoA + 3-oxopropanoate + NADP(+)  (intracellular)
   Genes: PODANS_1_7660

7. Acetyl-CoA:carbon-dioxide ligase (ADP-forming), EC 6.4.1.2
   H(+) + malonyl-CoA(5-) + ADP + phosphate <-> acetyl-CoA(4-) + ATP + bicarbonate  (intracellular)
   Genes: PODANS_7_3800

8. (S)-Methylmalonate semialdehyde:NAD+ oxidoreductase (CoA-propanoylating), EC 1.2.1.27
   CoA + NAD(+) + (S)-methylmalonate semialdehyde <-> NADH(2-) + CO(2) + propionyl-CoA(4-)  (intracellular)
   Genes: PODANS_1_7660

9. 3-Oxopropanoate:NAD+ oxidoreductase (decarboxylating, CoA-acetylating), EC 1.2.1.18
   H(+) + NADH(2-) + (R)-methylmalonyl-CoA(5-) <-> CoA + NAD(+) + (S)-methylmalonate semialdehyde  (intracellular)
   Genes: PODANS_1_7660

10. 2-Hydroxybutyrate:NAD+ oxidoreductase, EC 1.1.1.27
   H(+) + NADH(2-) + 2-oxobutanoate <-> 2-hydroxybutyrate + NAD(+)  (intracellular)
   Genes: PODANS_1_5390 or PODANS_4_2240

11. Propionyladenylate:CoA propionyltransferase, EC 6.2.1.1, 6.2.1.17
   H(+) + AMP + propionyl-CoA(4-) <-> CoA + propanoyl-AMP(1-)  (intracellular)
   Genes: PODANS_2_870 or PODANS_3_7380

12. ATP:propanoate adenylyltransferase, EC 2.8.3.1, 6.2.1.1, 6.2.1.17
   H(+) + ATP + propionate <-> diphosphate(3-) + propanoyl-AMP(1-)  (intracellular)
   Genes: PODANS_2_870 or PODANS_3_7380

13. Propanoyl-CoA:(acceptor) 2,3-oxidoreductase, EC 1.3.8.7, 1.3.99.3
   Electron-transferring flavoprotein + propionyl-CoA(4-) <-> a reduced electron-transfer flavoprotein + acryloyl-CoA(4-)  (intracellular)
   Genes: PODANS_1_16230 or PODANS_2_10530

14. 3-Hydroxypropionyl-CoA hydro-lyase, EC 4.2.1.116, 4.2.1.17
   H2O + acryloyl-CoA(4-) <-> 3-hydroxypropanoyl-CoA(4-)  (intracellular)
   Genes: PODANS_7_10210

15. R03158, EC 3.1.2.4
   H(+) + CoA + 3-hydroxypropanoate <-> 3-hydroxypropanoyl-CoA(4-) + H2O  (intracellular)
   Genes: PODANS_2_11560

16. 2-Hydroxybutane-1,2,3-tricarboxylate hydro-lyase, EC 4.2.1.79
   (2R,3S)-2-methylcitrate <-> (Z)-but-2-ene-1,2,3-tricarboxylate + H2O  (intracellular)
   Genes: PODANS_1_17280

17. ATP:propanoate phosphotransferase, EC 2.7.2.1, 2.7.2.15
   ATP + propionate <-> propanoyl phosphate + ADP  (intracellular)
   Genes: PODANS_1_13790

18. 1-aminocyclopropane-1-carboxylate aminohydrolase (isomerizing), EC 3.5.99.7
   NH4(+) + 2-oxobutanoate <-> 1-aminocyclopropanecarboxylic acid zwitterion + H2O  (intracellular)
   Genes: PODANS_2_3080

19. Succinate:CoA ligase (ADP-forming), EC 6.2.1.4, 6.2.1.5
   ADP + phosphate + succinyl-CoA(5-) <-> CoA + succinate(2-) + ATP  (intracellular)
   Genes: PODANS_1_12650 or PODANS_3_7700 or PODANS_2_4710

20. Succinate:CoA ligase (GDP-forming), EC 6.2.1.4
   H(+) + CoA + succinate(2-) + GTP <-> GDP(2-) + phosphate + succinyl-CoA(5-)  (intracellular)
   Genes: PODANS_1_12650 or PODANS_3_7700 or PODANS_2_4710

Genes: PODANS_1_12650, PODANS_3_7700, PODANS_2_4710, PODANS_1_8990, PODANS_6_1590, PODANS_1_7660, PODANS_7_10210, PODANS_2_11560, PODANS_7_7700, PODANS_7_3800, PODANS_1_17280, PODANS_2_870, PODANS_3_7380, PODANS_1_13790, PODANS_1_16230, PODANS_2_10530, PODANS_2_3080, PODANS_1_5390, PODANS_4_2240

Subsystem: Propanoate metabolism